MapMan bin: Nutrient uptake > metal homeostasis > iron > regulation > signal transduction factor (PRI1)
Species: Phyllostachys edulis
Database: MapMan bin assignment (PLAZA 5.0)
Identifier: 25.4.2.1.2
Parent bin: Nutrient uptake > metal homeostasis > iron > regulation

Genes assigned to this bin (7):
PH02Gene05651, PH02Gene08696, PH02Gene15738, PH02Gene30744, PH02Gene31132, PH02Gene31504, PH02Gene37295
